Organism: Eragrostis curvula
Source: MapMan bin assignment (PLAZA 5.0)

Genes assigned to this bin (4):
EJB05_06736 EJB05_11718 EJB05_16753 EJB05_11705

MapMan bin: Protein homeostasis > proteolysis > metallopeptidase activities > M16 families > peptidase (Nardilysin-like)
Identifier: 19.4.5.4.2
Parent bin: Protein homeostasis > proteolysis > metallopeptidase activities > M16 families
